CD163
Organism: Sus scrofa
Protein name: Scavenger receptor cysteine-rich type 1 protein M130

Ligands in cell-cell communication lists:
- ADAMTS13: listed by ConnectomeDB2025; inferred from the human pair; PMID 29296945
- HP (Haptoglobin): listed by ConnectomeDB2025; inferred from the human pair; PMID 27294203
- TNFSF12: listed by ConnectomeDB2025; inferred from the human pair; PMID 19473660